# Nutrient uptake > metal homeostasis > iron > regulation

Organism: Utricularia gibba
Source: MapMan bin assignment (PLAZA 5.0)

Nutrient uptake > metal homeostasis > iron > regulation > iron-binding sensor (HRZ/BRUTUS) (2):
- unitig_22.g6863
- unitig_8.g3435

Nutrient uptake > metal homeostasis > iron > regulation > signal transduction factor (PRI1) (6):
- unitig_578.g16763
- unitig_749.g13974
- unitig_748.g8312
- unitig_0.g2381
- unitig_32.g10837
- unitig_21.g20006

Nutrient uptake > metal homeostasis > iron > regulation > iron homeostasis regulator (POPEYE) (1):
unitig_0.g2346

Nutrient uptake > metal homeostasis > iron > regulation > bHLH-IVa-class iron homeostasis regulator (2):
- unitig_32.g11879
- unitig_32.g10646

Identifier: 25.4.2.1
Parent bin: Nutrient uptake > metal homeostasis > iron
Child terms with annotated genes: Nutrient uptake > metal homeostasis > iron > regulation > iron-binding sensor (HRZ/BRUTUS) (2); Nutrient uptake > metal homeostasis > iron > regulation > signal transduction factor (PRI1) (6); Nutrient uptake > metal homeostasis > iron > regulation > iron homeostasis regulator (POPEYE) (1); Nutrient uptake > metal homeostasis > iron > regulation > bHLH-IVa-class iron homeostasis regulator (2)
